A KEGG organism pathway
Organism: Anaerolineaceae bacterium oral taxon 439 (Prokaryotes > Bacteria > Chloroflexota > unclassified Anaerolineaceae)
Genes are placed on KEGG's reference pathway by orthology. The organism may not use every step.

Genes:
  BEQ56_05740: hypothetical protein [K01186; EC 3.2.1.18]
  BEQ56_09925: beta-galactosidase [K01190; EC 3.2.1.23]
  BEQ56_06980: hypothetical protein [K01206; EC 3.2.1.51]

Name of this pathway: Other glycan degradation - Anaerolineaceae bacterium oral taxon 439
KEGG pathway abao00511
Class: Metabolism > Glycan biosynthesis and metabolism
